# Lysine biosynthesis - Longispora agrisoli K20-0274
KEGG pathway lon00300
Organism: Longispora agrisoli K20-0274
Genes are placed on KEGG's reference pathway by orthology. The organism may not use every step.
Only part of this genome's gene assignments is listed here.
Class: Metabolism > Amino acid metabolism

Reactions
(2S,4S)-4-Hydroxy-2,3,4,5-tetrahydrodipicolinate => 2,3,4,5-Tetrahydrodipicolinate. 2,3,4,5-Tetrahydrodipicolinate + NAD+ + H2O <=> (2S,4S)-4-Hydroxy-2,3,4,5-tetrahydrodipicolinate + NADH + H+ (R04198, EC 1.17.1.8). Catalysed by 4-hydroxy-tetrahydrodipicolinate reductase: dapB (R8Z50_28940).
(2S,4S)-4-Hydroxy-2,3,4,5-tetrahydrodipicolinate => 2,3,4,5-Tetrahydrodipicolinate. 2,3,4,5-Tetrahydrodipicolinate + NADP+ + H2O <=> (2S,4S)-4-Hydroxy-2,3,4,5-tetrahydrodipicolinate + NADPH + H+ (R04199, EC 1.17.1.8). Catalysed by 4-hydroxy-tetrahydrodipicolinate reductase: dapB.
2,3,4,5-Tetrahydrodipicolinate => N-Succinyl-2-L-amino-6-oxoheptanedioate. Succinyl-CoA + 2,3,4,5-Tetrahydrodipicolinate + H2O <=> CoA + N-Succinyl-2-L-amino-6-oxoheptanedioate (R04365, EC 2.3.1.117). Catalysed by 2,3,4,5-tetrahydropyridine-2,6-dicarboxylate N-succinyltransferase: dapD (R8Z50_32380).
